Gut microbiome atlas model msp_0552: Drug metabolism - other enzymes
Organism: unclassified Oscillospiraceae (metagenomic species pangenome msp_0552)
12 reactions.
The model file names no subsystems; reactions are grouped by the subsystem or pathway that their identifiers have in BiGG, VMH, KEGG or MetaCyc, so a group may be only a fragment of its pathway.

1. 5'-deoxy-5-fluorocytidine aminohydrolase (rxn11749), EC 3.5.4.5
   NH3 + Doxifluridine -> H2O + H+ + 5'-Deoxy-5-fluorocytidine  (cytosol)

2. 5,6-dihydro-5-fluorouracil amidohydrolase (rxn11755), EC 3.5.2.2
   H2O + 5-Fluorodihydrouracil -> H+ + 2-Fluoro-3-ureidopropionic acid  (cytosol)

3. 5-fluorouridine:phosphate alpha-D-ribosyltransferase (rxn11757), EC 2.4.2.3
   Ribose 1-phosphate + 5-FU <-> Phosphate + H+ + 5-Fluorouridine  (cytosol)

4. ATP:5-fluorouridine 5'-phosphotransferase (rxn11760), EC 2.7.1.48
   ATP + 5-Fluorouridine <-> ADP + 5-Fluorouridine monophosphate  (cytosol)

5. 5-fluorouridine monophosphate:diphosphate (rxn11759), EC 2.4.2.10
   PRPP + 5-FU -> PPi + 5-Fluorouridine monophosphate  (cytosol)

6. ATP:5-fluorodeoxyuridine 5'-phosphotransferase (rxn11761), EC 2.7.1.21
   ATP + Floxuridine -> ADP + 5-Fluorodeoxyuridine monophosphate  (cytosol)

7. 6-thioinosine 5'-monophosphate:diphosphate (rxn11765), EC 2.4.2.8
   PRPP + Mercaptopurine <-> PPi + 6-Thioinosine 5'-monophosphate  (cytosol)

8. 6-thioinosine 5'-monophosphate:NAD+ oxidoreductase (rxn11768), EC 1.1.1.205
   H2O + NAD + 6-Thioinosine 5'-monophosphate <-> NADH + H+ + 6-Thioxanthine 5'-monophosphate  (cytosol)

9. 6-methylthiopurine 5'-monophosphate ribonucleotide:diphosphate (rxn11766), EC 2.4.2.8
   PRPP + 6-Methylmercaptopurine -> PPi + 6-Methylthioinosine-5'-monophosphate  (cytosol)

10. 6-thioguanosine monophosphate:diphosphate (rxn11773), EC 2.4.2.8
   PRPP + Thioguanine <-> PPi + 6-Thioguanosine monophosphate  (cytosol)

11. 6-thioxanthine 5'-monophosphate:L-glutamine amido-ligase (rxn11772), EC 6.3.5.2
   PPi + AMP + L-Glutamate + H+ + 6-Thioguanosine monophosphate -> H2O + ATP + L-Glutamine + 6-Thioxanthine 5'-monophosphate  (cytosol)

12. SN38 glucuronide glucuronosohydrolase (rxn11788), EC 3.2.1.31
   H2O + SN-38G -> Glucuronate + SN-38  (cytosol)